Xylene degradation - Alkalihalobacillus sp. LMS39
KEGG pathway alkl00622
Organism: Alkalihalobacillus sp. LMS39 (Prokaryotes > Bacteria > Bacilli > Alkalihalobacillus)
The steps and any description are KEGG's general ones. This genome's genes are matched to them by orthology.
Class: Metabolism > Xenobiotics biodegradation and metabolism

Reactions
4-Methylcatechol => 2-Hydroxy-5-methyl-cis,cis-muconic semialdehyde. 4-Methylcatechol + Oxygen <=> 2-Hydroxy-5-methyl-cis,cis-muconic semialdehyde (R05295, EC 1.13.11.2). Catalysed by catechol 2,3-dioxygenase: MM271_11315.
2,3-Dihydroxytoluene => 2-Hydroxy-6-keto-2,4-heptadienoate. 2,3-Dihydroxytoluene + Oxygen <=> 2-Hydroxy-6-keto-2,4-heptadienoate (R04089, EC 1.13.11.2). Catalysed by catechol 2,3-dioxygenase: MM271_11315.
